Pathway: Benzoate degradation - Enterococcus raffinosus
KEGG pathway eraf00362
Organism: Enterococcus raffinosus (Prokaryotes > Bacteria > Bacilli > Enterococcus)
Genes are placed on KEGG's reference pathway by orthology. The organism may not use every step.
Class: Metabolism > Xenobiotics biodegradation and metabolism

[Reactions]
  Catechol => 2-Hydroxymuconate semialdehyde. Catechol + Oxygen <=> 2-Hydroxymuconate semialdehyde (R00816, EC 1.13.11.2). Catalysed by catechol 2,3-dioxygenase: J9537_10755, J9537_13685.
  2-Hydroxymuconate <=> gamma-Oxalocrotonate (R03966, EC 5.3.2.6). Catalysed by 4-oxalocrotonate tautomerase: J9537_02655, J9537_09705.
  2-Carboxy-2,5-dihydro-5-oxofuran-2-acetate <=> 2-Oxo-2,3-dihydrofuran-5-acetate. 2-Carboxy-2,5-dihydro-5-oxofuran-2-acetate <=> 2-Oxo-2,3-dihydrofuran-5-acetate + CO2 (R03470, EC 4.1.1.44). Catalysed by 4-carboxymuconolactone decarboxylase: J9537_00540, J9537_16130.
  3-Sulfocatechol => 2-Hydroxymuconate. 3-Sulfocatechol + Oxygen + H2O <=> 2-Hydroxymuconate + Sulfite (R07795, EC 1.13.11.2). Catalysed by catechol 2,3-dioxygenase: J9537_10755, J9537_13685.
